One subsystem of AGORA2 Enterococcus faecalis ERR2230105, a genome-scale metabolic model of Enterococcus faecalis ERR2230105, version 2.01: 12 reactions and 12 genes.

1. S-adenosylhomocysteine nucleosidase reversible, EC 3.2.2.9
   S-Adenosyl-L-homocysteine + Water ⇌ Adenine + S-Ribosyl-L-homocysteine  (cytosol)
   Genes: ERR2230105.contigs.RAST.CDS.1298 and ERR2230105.contigs.RAST.CDS.1298

2. S-ribosylhomocysteine cleavage enzyme, EC 4.4.1.21
   S-Ribosyl-L-homocysteine → 4,5-dihydroxy-2,3-pentanedione + L-homocysteine  (cytosol)
   Genes: ERR2230105.contigs.RAST.CDS.2150

3. Cystathionine Beta-Synthase, EC 4.2.1.22
   L-homocysteine + L-serine → L-cystathionine + Water  (cytosol)
   Genes: ERR2230105.contigs.RAST.CDS.1084

4. Cystathionine G-Lyase, EC 4.4.1.1
   L-cystathionine + Water → 2-Oxobutanoate + L-cysteine + Ammonium  (cytosol)
   Genes: ERR2230105.contigs.RAST.CDS.1083

5. Cysteine Desulfhydrase, EC 4.4.1.1
   L-cysteine + Water → Hydrogen sulfide + Ammonium + Pyruvate  (cytosol)
   Genes: ERR2230105.contigs.RAST.CDS.1083 or (ERR2230105.contigs.RAST.CDS.442 or ERR2230105.contigs.RAST.CDS.56)

6. cysteine synthase, EC 2.5.1.47
   O-Acetyl-L-serine + Hydrogen sulfide → Acetate + L-cysteine + proton  (cytosol)
   Genes: ERR2230105.contigs.RAST.CDS.2674

7. cysteine synthase (Thiosulfate), EC 2.5.1.47
   O-Acetyl-L-serine + Reduced thioredoxin + thiosulfate(2-) ⇌ Acetate + L-cysteine + proton + Sulfite + Oxidized thioredoxin  (cytosol)
   Genes: ERR2230105.contigs.RAST.CDS.2674

8. L-methionine-S-oxide reductase, reversible, EC 1.8.4.13, 1.8.4.14
   L-Methionine Sulfoxide + Reduced thioredoxin ⇌ Water + L-methionine + Oxidized thioredoxin  (cytosol)
   Genes: ERR2230105.contigs.RAST.CDS.2585

9. Methionine Adenosyltransferase, EC 2.5.1.6
   ATP + Water + L-methionine → S-Adenosyl-L-methionine + hydrogenphosphate + Diphosphate  (cytosol)
   Genes: ERR2230105.contigs.RAST.CDS.611

10. cystathionine b-lyase, EC 4.4.1.8
   L-cystathionine + Water → L-homocysteine + Ammonium + Pyruvate  (cytosol)
   Genes: ERR2230105.contigs.RAST.CDS.56 or ERR2230105.contigs.RAST.CDS.442

11. Serine acetyltransferase (EC 2.3.1.30)
   Acetyl-CoA + L-serine → O-Acetyl-L-serine + Coenzyme A  (cytosol)
   Genes: ERR2230105.contigs.RAST.CDS.1394

12. L-Serine Ammonia-Lyase Ec:4.3.1.17
   L-serine → Ammonium + Pyruvate  (cytosol)
   Genes: ERR2230105.contigs.RAST.CDS.1274 and ERR2230105.contigs.RAST.CDS.1275

Genes: ERR2230105.contigs.RAST.CDS.1298, ERR2230105.contigs.RAST.CDS.1083, ERR2230105.contigs.RAST.CDS.442, ERR2230105.contigs.RAST.CDS.56, ERR2230105.contigs.RAST.CDS.2674, ERR2230105.contigs.RAST.CDS.1084, ERR2230105.contigs.RAST.CDS.611, ERR2230105.contigs.RAST.CDS.2585, ERR2230105.contigs.RAST.CDS.2150, ERR2230105.contigs.RAST.CDS.1394, ERR2230105.contigs.RAST.CDS.1274, ERR2230105.contigs.RAST.CDS.1275

Subsystem: Methionine and cysteine metabolism